XMP biosynthesis via de novo pathway in Granulicella mallensis MP5ACTX8

Class: Purine metabolism. Proteins placed by automatic annotation (unreviewed entries).

Sub-pathway: XMP from IMP
Step 1 of 1: IMP dehydrogenase (EC 1.1.1.205). Genes: guaB (AciX8_0690, G8NR55)
  IMP + NAD(+) + H2O = XMP + NADH + H(+) [RHEA:11708]
